Organism: Fragaria vesca
Source: MapMan bin assignment (PLAZA 5.0)

Component FtsZ1 (1):
FvH4_3g23650

Component FtsZ2 (1):
FvH4_6g18610

MapMan bin: Cell cycle organisation > organelle division > plastid division > FtsZ prokaryotic-tubulin filaments
Identifier: 13.6.1.1
Parent bin: Cell cycle organisation > organelle division > plastid division
Child terms with annotated genes: Cell cycle organisation > organelle division > plastid division > FtsZ prokaryotic-tubulin filaments > component FtsZ1 (1); Cell cycle organisation > organelle division > plastid division > FtsZ prokaryotic-tubulin filaments > component FtsZ2 (1)
